Organism: Erwinia tasmaniensis Et1/99. Proteins placed by automatic annotation (unreviewed entries).

Sub-pathway: AMP from IMP
Step 2 of 2: adenylosuccinate lyase (EC 4.3.2.2). Genes: purB (ETA_19690, B2VDR4)
  (2S)-2-[5-amino-1-(5-phospho-beta-D-ribosyl)imidazole-4-carboxamido]succinate = 5-amino-1-(5-phospho-beta-D-ribosyl)imidazole-4-carboxamide + fumarate [RHEA:23920]
  N(6)-(1,2-dicarboxyethyl)-AMP = fumarate + AMP [RHEA:16853]

Pathway: AMP biosynthesis via de novo pathway (purine metabolism) in Erwinia tasmaniensis Et1/99.
